Clusters of the STRING functional association network
Organism: Phaeobacter italicus
Each line gives the genes, then the name.

CRL13330.1, CRL13331.1, CRL14449.1, CRL14452.1, CRL14529.1, CRL14530.1, CRL14548.1, CRL14549.1, CRL14550.1, CRL14551.1, CRL14714.1, CRL14715.1, CRL14716.1, CRL15222.1, CRL15232.1, CRL15233.1, CRL15234.1, CRL15235.1, CRL15246.1, CRL15247.1 -> Mixed, incl. Transposition, and IS66 Orf2 like protein
CRL14548.1, CRL14549.1, CRL14550.1, CRL14551.1, CRL14714.1, CRL14715.1, CRL14716.1, CRL15232.1, CRL15233.1, CRL15234.1, CRL15235.1 -> Mixed, incl. IS66 Orf2 like protein, and DDE transposase sub-family
CRL14714.1, CRL14715.1, CRL14716.1, CRL15232.1, CRL15233.1, CRL15234.1 -> IS66 Orf2 like protein, and DDE transposase sub-family
CRL13330.1, CRL13331.1, CRL14449.1, CRL14452.1, CRL14529.1, CRL14530.1 -> DDE transposase sub-family, and DNA integration
rsmB_1, rlmE, dhbF, rlmN, rsmB_2 -> 16S rRNA methyltransferase RsmB/F, and Formyl transferase, C-terminal
CRL14660.1, CRL14661.1, CRL14662.1, CRL14669.1, CRL16232.1 -> DDE transposase retroviral integrase sub-family, and DDE transposase retroviral integrase sub-family
CRL14253.1, CRL14254.1, CRL14572.1, CRL14573.1, CRL14574.1, CRL14575.1, kstR2_4, emrE_2, mobA_1, CRL14579.1, CRL14580.1, CRL16405.1, CRL16406.1 -> Mixed, incl. Vicinal oxygen chelate (VOC) domain, and HUH conjugative element mobility domain
CRL14574.1, CRL14575.1, kstR2_4, emrE_2, mobA_1, CRL14579.1, CRL14580.1 -> Mixed, incl. Glyoxalase-like domain, and HUH conjugative element mobility domain
CRL13440.1, CRL13441.1, CRL13442.1, lrp_2, CRL13444.1, CRL13445.1, asnC_1, lrp_3, lrp_4, eamB, lrp_5, lrp_6, lrp_7, lrp_8, lrp_9, lrp_11, lrp_12, CRL16733.1, CRL16776.1, lrp_13 -> AsnC-type HTH domain, and AzlC protein
asnC_1, lrp_4, eamB, lrp_5, lrp_6, lrp_7, lrp_8, lrp_9, lrp_11, CRL16776.1, lrp_13 -> AsnC-type HTH domain
asnC_1, lrp_6, lrp_7, lrp_8, lrp_9 -> Transcription regulator HTH, AsnC-type, conserved site
CRL13440.1, CRL13441.1, CRL13442.1, CRL13444.1, CRL13445.1 -> Mixed, incl. AzlC protein, and Rho termination factor, N-terminal
ribD, ribE, ribBA, ribH1, folK, CRL15661.1, folP, ribH2, ribA, ribF, CRL16756.1 -> Riboflavin metabolic process, and Folic acid metabolic process
ribD, ribE, ribBA, ribH1, ribH2 -> Riboflavin metabolic process
CRL15223.1, CRL15224.1, CRL15225.1, CRL15226.1, CRL15227.1 -> Mixed, incl. Capsid/spike protein, ssDNA virus
nlpD_2, pcm_1, surE, CRL13821.1, CRL13822.1, rihA_1, cdd, deoA, yfkN_1, gpt, yfkN_3, yfkN_4, deoD, rihA_2, apt_1, mtnP, adeC, amn, tdk -> Mixed, incl. Nucleoside metabolic process, and Nucleotidase activity
rihA_1, cdd, deoA, yfkN_1, gpt, yfkN_3, yfkN_4, deoD, rihA_2, apt_1, mtnP, adeC, amn, tdk -> Nucleoside metabolic process, and 5-Nucleotidase, conserved site
rihA_1, gpt, deoD, apt_1, mtnP, adeC, amn -> Phosphorylase superfamily, and Adenine metabolic process
cdd, deoA, yfkN_1, yfkN_3, yfkN_4, tdk -> 5-Nucleotidase, conserved site, and Pyrimidine nucleoside metabolic process
nlpD_2, pcm_1, surE, CRL13821.1, CRL13822.1 -> Mixed, incl. Ribonucleotide catabolic process, and Protein-L-isoaspartate(D-aspartate) O-methyltransferase
nadD, nadE, pntA, pntB, alr, ppnK, pncC_1, CRL14726.1, pncB, ald_1, nudC, nadC, nadB, nadA -> Pyridine nucleotide metabolic process, and Alanine dehydrogenase/PNT, N-terminal domain
nadD, nadE, pntA, pntB, ppnK -> Nicotinamide nucleotide biosynthetic process, and Export across plasma membrane
pncC_1, CRL14726.1, pncB, nudC, nadC, nadB, nadA -> Pyridine nucleotide metabolic process
der, typA, CRL14308.1, rluE, gcp_1, rlmL, CRL15795.1, CRL15796.1, gcp_2, gpsA, CRL15800.1, CRL15801.1, CRL15802.1, divL, CRL15813.1, CRL15814.1, glmU_2, CRL15816.1, addA, CRL15819.1, CRL15820.1 -> Mixed, incl. tRNA threonylcarbamoyladenosine modification, and PD-(D/E)XK nuclease superfamily
der, typA, rluE, gcp_1, rlmL, CRL15795.1, CRL15796.1, gcp_2, gpsA, CRL15800.1, CRL15801.1, CRL15802.1, CRL15813.1 -> Mixed, incl. tRNA threonylcarbamoyladenosine modification, and Small GTP-binding protein domain
CRL15795.1, CRL15796.1, CRL15800.1, CRL15801.1, CRL15802.1 -> Mixed, incl. Transcription-coupled nucleotide-excision repair, and YCII-related
der, typA, rluE, rlmL, gpsA -> Mixed, incl. Ribosomal large subunit assembly, and Pseudouridine synthase, RsuA/RluB/E/F
CRL14308.1, divL, CRL15814.1, glmU_2, CRL15816.1, addA -> Mixed, incl. PD-(D/E)XK nuclease superfamily, and MobA-like NTP transferase
dacB, mreB, mreC, CRL13035.1, spoVD, mrdB, dacC, ycfH, CRL13624.1, CRL13625.1, mraZ, rsmH, CRL13694.1, ftsI, murE, murF, mraY, murD, CRL13701.1, ftsW, murG, murC, CRL13705.1, CRL13706.1, murB, ddlB, ftsQ, ftsA, ftsZ, CRL13861.1, CRL13920.1, CRL14470.1, bcp, CRL14472.1, nlpD_3, CRL14474.1, CRL14480.1, mltG, dacF, CRL15098.1, rsmC, pbpG_1, pbpG_2, CRL15738.1, uppP, CRL16137.1, yfgC, aspC_3, amiC_2, mrcA -> Mixed, incl. Peptidoglycan biosynthesis, and Reproduction
dacB, mreB, mreC, CRL13035.1, spoVD, mrdB, dacC, ycfH, CRL13624.1, CRL13625.1, mraZ, rsmH, CRL13694.1, ftsI, murE, murF, mraY, murD, CRL13701.1, ftsW, murG, murC, CRL13705.1, CRL13706.1, murB, ddlB, ftsQ, ftsA, ftsZ, CRL13861.1, CRL14470.1, bcp, CRL14472.1, nlpD_3, CRL14474.1, CRL14480.1, mltG, dacF, CRL15098.1, rsmC, pbpG_1, pbpG_2, CRL15738.1, uppP, mrcA -> Mixed, incl. Peptidoglycan biosynthesis, and Reproduction
mreB, mreC, CRL13035.1, spoVD, mrdB, mraZ, rsmH, CRL13694.1, ftsI, murE, murF, mraY, murD, CRL13701.1, ftsW, murG, murC, CRL13705.1, CRL13706.1, murB, ddlB, ftsQ, ftsA, ftsZ, CRL13861.1, CRL14470.1, bcp, CRL14472.1, nlpD_3, CRL14474.1, CRL14480.1, mltG, dacF, CRL15098.1, rsmC, pbpG_1, pbpG_2, CRL15738.1, uppP, mrcA -> Mixed, incl. Regulation of cell shape, and Reproduction
mreB, mreC, CRL13035.1, spoVD, mrdB, mraZ, rsmH, CRL13694.1, ftsI, murE, murF, mraY, murD, CRL13701.1, ftsW, murG, murC, CRL13705.1, CRL13706.1, murB, ddlB, ftsQ, ftsA, ftsZ, CRL13861.1, CRL14470.1, bcp, CRL14472.1, nlpD_3, CRL14474.1, CRL14480.1, mltG, pbpG_1, pbpG_2, mrcA -> Mixed, incl. Regulation of cell shape, and Reproduction
mreB, mreC, CRL13035.1, spoVD, mrdB, mraZ, rsmH, CRL13694.1, ftsI, murE, murF, mraY, murD, ftsW, murG, murC, murB, ddlB, ftsQ, ftsA, ftsZ, CRL13861.1, CRL14480.1, mltG, pbpG_1, pbpG_2, mrcA -> Regulation of cell shape, and Reproduction
mraZ, rsmH, CRL13694.1, ftsI, murE, murF, mraY, murD, ftsW, murG, murC, murB, ddlB, ftsQ, ftsA, ftsZ, CRL14480.1 -> Cell shape, and Reproduction
ftsI, murE, murF, mraY, murD, ftsW, murG, murC, murB, ddlB -> Cell shape
murE, murF, mraY, murD, murG -> Mur ligase, central, and Glycosyl transferase, family 28, C-terminal
mreB, mreC, CRL13035.1, spoVD, mrdB, CRL13861.1, mltG, pbpG_1, pbpG_2, mrcA -> Mixed, incl. Peptidoglycan glycosyltransferase activity, and Cell morphogenesis
CRL13861.1, mltG, pbpG_1, pbpG_2, mrcA -> Transglycosylase, and Lytic transglycosylase activity
mreB, mreC, CRL13035.1, spoVD, mrdB -> Mixed, incl. Cell morphogenesis, and Cell cycle protein
CRL14470.1, bcp, CRL14472.1, nlpD_3, CRL14474.1 -> Mixed, incl. AsmA-like, C-terminal, and Peroxiredoxin, AhpC-type
